Chlorella Ohadii GEM (fayazsoleymani/c_ohadii_GEM): formate assimilation into 5,10-methylenetetrahydrofolate
Organism: Chlorella ohadii
5 reactions and 3 genes.
The model file names no subsystems; reactions are grouped by the subsystem or pathway that their identifiers have in BiGG, VMH, KEGG or MetaCyc, so a group may be only a fragment of its pathway.

1. formate--tetrahydrofolate ligase;formyltetrahydrofolate synthetase;formate:tetrahydrofolate ligase;formate:tetrahydropteroylpolyglutamate ligase;formate-tetrahydrofolate ligase, EC 6.3.4.3
   formate + ATP + THF-GLU-N => phosphate + ADP + FORMYL-THF-GLU-N  (cytoplasm)
   Genes: KAI7838192.1

2. methenyltetrahydrofolate cyclohydrolase;methenyl tetrahydrofolate cyclohydrolase;5,10-methenyl-tetrahydropteroyl-[gamma-Glu] 5-hydrolase (decyclizing);5,10-methenyltetrahydrofolate 5-hydrolase (decyclizing)
   H+ + FORMYL-THF-GLU-N => 5-10-METHENYL-THF-GLU-N + H2O  (cytoplasm)
   Genes: KAI7838192.1 and KAI7845704.1

3. NADP-dependent methylenetetrahydrofolate dehydrogenase;NADP+-dependent methylenetetrahydrofolate dehydrogenase;NADP-dependent methylene tetrahydrofolate dehydrogenase;5,10-methylenetetrahydrofolate:NADP+ oxidoreductase
   5-10-METHENYL-THF-GLU-N + NADPH => METHYLENE-THF-GLU-N + NADP+  (cytoplasm)
   Genes: KAI7838192.1 and KAI7845704.1

4. methenyltetrahydrofolate cyclohydrolase;methenyl tetrahydrofolate cyclohydrolase;5,10-methenyl-tetrahydropteroyl-[gamma-Glu] 5-hydrolase (decyclizing);5,10-methenyltetrahydrofolate 5-hydrolase (decyclizing)_mitochondrion
   FORMYL-THF-GLU-N + H+ => H2O + 5-10-METHENYL-THF-GLU-N  (mitochondrion)
   Genes: KAI7845206.1

5. NADP-dependent methylenetetrahydrofolate dehydrogenase;NADP+-dependent methylenetetrahydrofolate dehydrogenase;NADP-dependent methylene tetrahydrofolate dehydrogenase;5,10-methylenetetrahydrofolate:NADP+ oxidoreductase_mitochondrion
   NADPH + 5-10-METHENYL-THF-GLU-N => NADP+ + METHYLENE-THF-GLU-N  (mitochondrion)
   Genes: KAI7845206.1